One subsystem of EMBL GEMs Vibrio alginolyticus NBRC 15630 ATCC 17749, a genome-scale metabolic model of Vibrio alginolyticus NBRC 15630 ATCC 17749: 3 reactions and 3 genes.
The model file names no subsystems; reactions are grouped by the subsystem or pathway that their identifiers have in BiGG, VMH, KEGG or MetaCyc, so a group may be only a fragment of its pathway.

- L-2-Amino-3-oxobutanoate + CoA => Acetyl-CoA + Glycine in the cytosol. Glycine C acetyltransferase  irreversible (EC 2.3.1.37), encoded by WP_005375095.1.
- L-Allo-threonine => Acetaldehyde + Glycine in the cytosol. L-allo-Threonine Aldolase (EC 4.1.2.5), encoded by glyA or WP_017820204.1.
- L-Threonine => Acetaldehyde + Glycine in the cytosol. Threonine aldolase (EC 4.1.2.5), encoded by glyA or WP_017820204.1.

Subsystem: Glycine, serine, alanine, and threonine metabolism